Valine, leucine, and isoleucine metabolism in Zunongwangia atlantica 22II14 10F7
Subsystem of EMBL GEMs Zunongwangia atlantica 22II14 10F7, a genome-scale metabolic model of Zunongwangia atlantica 22II14 10F7. It holds 19 reactions and 17 genes.
The model file names no subsystems; reactions are grouped by the subsystem or pathway that their identifiers have in BiGG, VMH, KEGG or MetaCyc, so a group may be only a fragment of its pathway.

1. 3-hydroxyisobutyryl-CoA hydrolase (3HBCOAHL), EC 3.1.2.4
   H2O + (S)-3-Hydroxyisobutyryl-CoA → CoA + H+ + 3-Hydroxy-2-methylpropanoate  (cytosol)

2. Acetolactate synthase (ACLS), EC 2.2.1.6
   H+ + 2 Pyruvate → (S)-2-Acetolactate + CO2  (cytosol)
   Genes: WP_084840189.1 and WP_084840190.1

3. Ketol-acid reductoisomerase (2,3-dihydroxy-3-methylbutanoate) (KARA1), EC 1.1.1.86
   (R)-2,3-Dihydroxy-3-methylbutanoate + NADP+ ⇌ (S)-2-Acetolactate + H+ + NADPH  (cytosol)
   Genes: WP_084840188.1

4. Acyl CoA dehydrogenase  isobutyryl CoA (ACOADH2), EC 1.3.99.2
   O2 + 2 Isobutyryl-CoA → 2 H2O + 2 2-Methylprop-2-enoyl-CoA  (cytosol)
   Genes: WP_084841603.1

5. Dihydroxy-acid dehydratase (2,3-dihydroxy-3-methylbutanoate) (DHAD1), EC 4.2.1.9
   (R)-2,3-Dihydroxy-3-methylbutanoate → 3-Methyl-2-oxobutanoate + H2O  (cytosol)
   Genes: WP_084840191.1 or WP_084840765.1

6. 2-isopropylmalate synthase (IPPS), EC 2.3.3.13
   3-Methyl-2-oxobutanoate + Acetyl-CoA + H2O → 3-Carboxy-3-hydroxy-4-methylpentanoate + CoA + H+  (cytosol)
   Genes: WP_084840175.1

7. 2-isopropylmalate hydratase (IPPMIb), EC 4.2.1.33
   2-Isopropylmaleate + H2O ⇌ 3-Carboxy-3-hydroxy-4-methylpentanoate  (cytosol)
   Genes: WP_084840176.1 or (WP_084840176.1 and WP_084840177.1)

8. Valine dehydrogenase (VALDHr), EC 1.4.1.23, 1.4.1.9
   H2O + NAD+ + L-Valine ⇌ 3-Methyl-2-oxobutanoate + H+ + NADH + Ammonium  (cytosol)
   Genes: WP_084840960.1

9. Valine transaminase (VALTA), EC 2.6.1.6
   2-Oxoglutarate + L-Valine ⇌ 3-Methyl-2-oxobutanoate + L-Glutamate  (cytosol)
   Genes: WP_084841857.1 or WP_084842082.1 or WP_084842641.1

10. Isoleucine transaminase (ILETA), EC 2.6.1.42
   2-Oxoglutarate + L-Isoleucine ⇌ (S)-3-Methyl-2-oxopentanoate + L-Glutamate  (cytosol)
   Genes: WP_084842082.1 or WP_084842641.1

11. Leucine transaminase (LEUTA), EC 2.6.1.67
   2-Oxoglutarate + L-Leucine ⇌ 4-Methyl-2-oxopentanoate + L-Glutamate  (cytosol)
   Genes: WP_084841857.1 or WP_084842082.1 or WP_084842641.1

12. L leucine dehydrogenase (LLEUDr), EC 1.4.1.9
   H2O + L-Leucine + NAD+ ⇌ 4-Methyl-2-oxopentanoate + H+ + NADH + Ammonium  (cytosol)
   Genes: WP_084840960.1

13. 3-isopropylmalate dehydrogenase (IPMD), EC 1.1.1.85
   3-Carboxy-2-hydroxy-4-methylpentanoate + NAD+ → 3-Carboxy-4-methyl-2-oxopentanoate + H+ + NADH  (cytosol)
   Genes: WP_084840178.1

14. 2-Oxo-4-methyl-3-carboxypentanoate decarboxylation (OMCDC), EC 1.1.1.85
   3-Carboxy-4-methyl-2-oxopentanoate + H+ → 4-Methyl-2-oxopentanoate + CO2  (cytosol)
   Genes: none (spontaneous)

15. 3-isopropylmalate dehydratase (IPPMIa), EC 4.2.1.33
   3-Carboxy-2-hydroxy-4-methylpentanoate ⇌ 2-Isopropylmaleate + H2O  (cytosol)
   Genes: WP_084840176.1 or (WP_084840176.1 and WP_084840177.1)

16. L-threonine deaminase (THRD_L), EC 4.3.1.19
   L-Threonine → 2-Oxobutanoate + Ammonium  (cytosol)
   Genes: WP_084839706.1 or WP_084840164.1 or WP_084840187.1

17. 2-aceto-2-hydroxybutanoate synthase (ACHBS), EC 2.2.1.6
   2-Oxobutanoate + H+ + Pyruvate → (S)-2-Aceto-2-hydroxybutanoate + CO2  (cytosol)
   Genes: WP_084840189.1 and WP_084840190.1

18. Ketol-acid reductoisomerase (2-Acetolactate) (KARA2), EC 1.1.1.86
   (S)-2-Aceto-2-hydroxybutanoate + H+ + NADPH ⇌ (R)-2,3-Dihydroxy-3-methylpentanoate + NADP+  (cytosol)
   Genes: WP_084840188.1

19. Dihydroxy-acid dehydratase (2,3-dihydroxy-3-methylpentanoate) (DHAD2), EC 4.2.1.9
   (R)-2,3-Dihydroxy-3-methylpentanoate → (S)-3-Methyl-2-oxopentanoate + H2O  (cytosol)
   Genes: WP_084840191.1 or WP_084840765.1